ORUFI05G01600 targets (part 1 of 7)
Oryza rufipogon, PlantRegMap

Method: promoter scan with the factor's binding motif, no further support

Genes with the motif in their promoter (13610):
ORUFI02G27630, EPlORUG00000002481, ORUFI07G16380, ORUFI05G00410, ORUFI06G06190, ORUFI03G21480, ORUFI03G41060, ORUFI11G21490, ORUFI07G03370, ORUFI02G25220, ORUFI08G23560, ORUFI08G03490, ORUFI03G16660, ORUFI06G03400, ORUFI11G17790, ORUFI08G17070, ORUFI08G04890, ORUFI10G13190, EPlORUG00000001177, ORUFI03G09130, ORUFI11G03250, ORUFI01G25770, ORUFI08G07760, ORUFI01G17820, ORUFI11G00780,
ORUFI09G14090, ORUFI02G15520, ORUFI09G16550, ORUFI02G03710, ORUFI01G24980, ORUFI10G04040, ORUFI05G24830, ORUFI01G34940, ORUFI04G31650, ORUFI04G10750, ORUFI01G06490, ORUFI02G35480, ORUFI01G34230, ORUFI04G12280, ORUFI02G22610, ORUFI10G19880, ORUFI02G36480, ORUFI02G29030, ORUFI08G03710, ORUFI05G03740, ORUFI04G15020, ORUFI07G25250, ORUFI09G19530, ORUFI03G32360, ORUFI01G29430,
ORUFI09G16510, ORUFI03G18810, ORUFI01G45390, ORUFI03G35060, ORUFI08G18020, ORUFI02G09030, ORUFI12G09490, ORUFI07G08400, ORUFI08G08120, ORUFI09G14820, ORUFI06G19550, ORUFI09G12030, ORUFI07G13930, ORUFI11G02970, ORUFI12G01740, ORUFI12G13820, ORUFI11G06910, ORUFI08G25980, EPlORUG00000000818, ORUFI01G43760, ORUFI07G16500, ORUFI01G12670, ORUFI08G10790, ORUFI05G04630, ORUFI04G21000,
ORUFI01G30530, ORUFI02G06020, ORUFI03G08420, ORUFI08G02490, ORUFI03G04030, ORUFI12G18480, ORUFI02G38350, ORUFI08G15610, ORUFI01G11290, ORUFI09G11900, ORUFI01G26160, ORUFI11G13880, ORUFI07G00920, ORUFI11G00260, ORUFI09G16030, ORUFI01G04530, ORUFI10G12880, ORUFI07G05550, ORUFI02G18240, ORUFI03G36090, ORUFI11G04240, ORUFI01G32430, ORUFI07G22080, ORUFI03G06070, ORUFI11G06470,
ORUFI10G20670, ORUFI02G03720, ORUFI10G08280, ORUFI08G04100, ORUFI03G08010, EPlORUG00000003079, ORUFI03G16830, ORUFI03G41920, ORUFI07G23030, ORUFI09G01880, ORUFI07G17790, ORUFI07G14330, ORUFI02G32340, ORUFI02G24180, ORUFI04G16610, ORUFI01G25740, ORUFI03G36180, ORUFI04G26440, ORUFI08G26470, ORUFI03G27420, ORUFI07G26860, EPlORUG00000003098, ORUFI11G25710, ORUFI10G09510, ORUFI01G43490,
ORUFI02G06790, ORUFI05G09230, ORUFI03G26270, ORUFI04G17570, ORUFI01G28480, ORUFI05G29230, ORUFI11G10940, ORUFI10G11350, ORUFI01G32400, ORUFI04G03720, ORUFI11G00840, ORUFI11G23780, ORUFI08G16980, ORUFI05G01960, ORUFI10G18310, ORUFI07G13320, ORUFI01G05300, ORUFI04G24720, ORUFI10G21010, ORUFI03G26780, ORUFI06G02000, ORUFI01G27970, ORUFI02G03740, ORUFI08G00960, ORUFI02G00780,
ORUFI04G09150, ORUFI04G14000, ORUFI11G02650, ORUFI07G09020, ORUFI04G00990, ORUFI06G15110, ORUFI10G18700, ORUFI09G17910, ORUFI05G24020, ORUFI04G06120, ORUFI05G29400, ORUFI11G01670, ORUFI03G21630, ORUFI08G23210, ORUFI04G24930, ORUFI10G12430, ORUFI08G18430, ORUFI03G04160, EPlORUG00000001890, ORUFI01G14200, ORUFI12G10560, ORUFI01G03810, ORUFI11G17060, ORUFI05G00210, ORUFI06G11810,
ORUFI01G09710, EPlORUG00000001175, EPlORUG00000000263, ORUFI06G26700, ORUFI01G20610, ORUFI01G25440, ORUFI06G04880, ORUFI05G08240, ORUFI07G19630, ORUFI09G01190, ORUFI12G12290, ORUFI05G12780, ORUFI03G28050, ORUFI06G11600, ORUFI03G16840, ORUFI08G08600, ORUFI11G20740, ORUFI06G08640, ORUFI03G32300, ORUFI05G27030, ORUFI07G15270, ORUFI04G31310, ORUFI06G00190, ORUFI01G17790, ORUFI02G12560,
ORUFI08G26240, ORUFI02G37160, ORUFI08G22630, ORUFI03G21610, ORUFI03G23670, ORUFI12G17220, ORUFI02G21880, ORUFI06G17360, ORUFI03G31070, ORUFI06G05790, ORUFI01G30430, ORUFI03G29710, ORUFI09G14700, ORUFI05G28980, ORUFI09G11130, ORUFI03G00010, ORUFI02G37050, ORUFI06G23710, ORUFI09G11110, ORUFI03G36010, ORUFI05G30000, ORUFI06G04300, ORUFI07G25710, ORUFI02G20830, ORUFI10G12380,
ORUFI03G40310, ORUFI01G16520, ORUFI07G03070, ORUFI12G10100, ORUFI05G14760, ORUFI03G36840, ORUFI04G12800, ORUFI09G13570, ORUFI02G09890, ORUFI07G05630, ORUFI01G05700, ORUFI06G22350, ORUFI02G24120, ORUFI05G06050, ORUFI09G04400, ORUFI03G16530, ORUFI03G07790, ORUFI12G09910, ORUFI04G19370, ORUFI04G30970, ORUFI04G11900, ORUFI06G26790, ORUFI02G39810, ORUFI01G09450, EPlORUG00000000622,
EPlORUG00000000871, ORUFI01G22630, ORUFI05G16660, ORUFI05G26110, ORUFI08G01720, ORUFI01G21320, ORUFI01G47140, ORUFI02G36280, ORUFI03G32400, ORUFI02G17030, ORUFI03G15410, ORUFI05G12140, ORUFI02G02650, ORUFI12G09270, ORUFI03G35220, ORUFI08G26380, ORUFI01G39380, ORUFI12G16470, ORUFI10G10080, ORUFI05G20540, ORUFI04G23380, ORUFI09G19470, ORUFI04G16690, ORUFI05G08920, ORUFI03G23200,
ORUFI08G23640, ORUFI02G16220, ORUFI06G26010, ORUFI08G04210, ORUFI04G01850, ORUFI08G22560, ORUFI11G11790, ORUFI01G30990, ORUFI06G24850, ORUFI08G17680, ORUFI03G03580, ORUFI09G04170, ORUFI02G30210, ORUFI03G01470, ORUFI10G13120, ORUFI03G30920, ORUFI11G14420, EPlORUG00000002769, ORUFI07G19890, ORUFI09G10870, ORUFI06G01320, ORUFI02G23760, ORUFI02G37820, ORUFI03G17200, ORUFI09G20630,
ORUFI02G23640, ORUFI02G20810, ORUFI05G18430, ORUFI12G16390, ORUFI06G02170, ORUFI01G33160, ORUFI02G06500, ORUFI02G36850, ORUFI02G07810, ORUFI07G07150, ORUFI11G07330, ORUFI01G22940, ORUFI08G00640, ORUFI03G05370, ORUFI01G04920, ORUFI10G13640, ORUFI11G15890, ORUFI03G38390, ORUFI05G01230, ORUFI05G20550, ORUFI05G05680, ORUFI03G21120, ORUFI04G24120, ORUFI06G22100, ORUFI02G04480,
ORUFI05G24810, ORUFI03G13190, ORUFI08G25680, ORUFI11G20560, ORUFI03G07390, ORUFI06G04060, ORUFI08G09610, ORUFI08G17880, ORUFI09G02940, ORUFI05G14800, ORUFI05G24660, ORUFI01G12970, ORUFI03G26840, ORUFI04G24840, ORUFI08G15640, ORUFI11G24770, ORUFI06G24690, ORUFI03G08880, ORUFI01G39330, ORUFI10G20520, ORUFI12G16460, ORUFI02G21280, ORUFI01G12520, ORUFI08G02940, ORUFI03G18340,
ORUFI06G18340, ORUFI06G16510, ORUFI11G04390, ORUFI01G23160, ORUFI04G29510, ORUFI01G11890, ORUFI08G01410, ORUFI03G20470, ORUFI03G15920, EPlORUG00000000891, ORUFI05G00180, ORUFI05G00640, ORUFI09G03130, ORUFI07G18840, ORUFI01G43250, ORUFI04G14340, ORUFI04G15550, ORUFI02G25310, ORUFI02G37380, ORUFI05G03200, ORUFI11G25690, ORUFI01G24870, ORUFI02G20720, ORUFI02G18370, ORUFI06G13440,
ORUFI07G13510, ORUFI12G19730, ORUFI06G24440, ORUFI08G11890, ORUFI06G22580, ORUFI03G37740, ORUFI12G22640, ORUFI04G20180, ORUFI09G05380, ORUFI04G00690, EPlORUG00000000255, ORUFI09G18600, ORUFI01G36450, ORUFI10G05360, ORUFI02G39830, ORUFI04G17840, ORUFI01G03360, ORUFI09G07770, ORUFI04G06950, ORUFI02G30850, ORUFI05G23650, ORUFI10G07650, ORUFI12G08390, ORUFI02G17290, ORUFI09G13270,
ORUFI03G01650, ORUFI05G08010, ORUFI03G10000, ORUFI02G20130, ORUFI07G26160, ORUFI01G44780, ORUFI01G44060, ORUFI01G12680, ORUFI03G35520, ORUFI08G11280, ORUFI12G19550, ORUFI08G25870, ORUFI04G16180, ORUFI01G34750, ORUFI03G17210, ORUFI03G41490, ORUFI05G10510, ORUFI05G17650, ORUFI03G10620, ORUFI01G32190, ORUFI01G21300, ORUFI09G11770, EPlORUG00000000265, ORUFI05G11860, ORUFI02G14520,
ORUFI08G06570, ORUFI02G39950, ORUFI12G01530, ORUFI03G34360, ORUFI11G24620, ORUFI03G25020, ORUFI11G14220, ORUFI03G18750, ORUFI03G18640, ORUFI03G08130, ORUFI01G12190, ORUFI07G22930, ORUFI01G37530, ORUFI06G22370, ORUFI06G02350, ORUFI06G29030, ORUFI11G22450, ORUFI10G09230, ORUFI07G05110, ORUFI07G25290, ORUFI04G19290, EPlORUG00000000687, ORUFI08G13290, ORUFI02G02580, ORUFI05G18830,
ORUFI02G20290, ORUFI06G23120, ORUFI09G00560, ORUFI07G12380, ORUFI07G09030, ORUFI12G00780, ORUFI05G10430, ORUFI02G24140, ORUFI06G25010, ORUFI12G17710, ORUFI03G13230, ORUFI02G10460, ORUFI10G19650, ORUFI02G18440, ORUFI11G08580, ORUFI11G14810, ORUFI03G30160, ORUFI04G30170, ORUFI07G11620, ORUFI08G24200, ORUFI11G09510, ORUFI09G17220, ORUFI03G06250, ORUFI12G14960, ORUFI03G15330,
ORUFI09G15160, ORUFI09G17240, ORUFI01G47230, ORUFI05G21630, ORUFI01G33180, ORUFI06G06580, ORUFI12G04110, ORUFI08G25110, ORUFI01G42700, ORUFI01G21870, ORUFI03G11540, ORUFI03G43060, ORUFI08G23750, ORUFI03G40270, ORUFI09G05120, ORUFI08G01190, ORUFI09G15860, ORUFI10G16700, ORUFI03G21280, ORUFI03G20600, ORUFI10G03060, ORUFI11G07350, ORUFI03G27810, ORUFI06G15540, ORUFI11G11320,
ORUFI05G18130, ORUFI11G17520, ORUFI11G00320, ORUFI11G13210, ORUFI07G18460, ORUFI04G27440, ORUFI07G08530, ORUFI12G08750, ORUFI08G08570, ORUFI06G20500, ORUFI11G01540, ORUFI05G21160, ORUFI07G04880, ORUFI02G18790, ORUFI03G20150, ORUFI08G09370, ORUFI05G03700, ORUFI06G23470, ORUFI01G46000, ORUFI03G22100, ORUFI03G17640, ORUFI02G19920, ORUFI12G00840, ORUFI07G24430, ORUFI04G30810,
ORUFI03G34820, ORUFI03G33500, ORUFI11G16710, ORUFI09G13210, ORUFI02G29360, ORUFI01G35400, ORUFI03G40530, ORUFI01G14620, ORUFI01G08530, ORUFI11G18490, ORUFI05G26010, ORUFI09G06950, ORUFI10G07830, ORUFI05G28960, ORUFI07G21890, ORUFI03G40400, ORUFI09G15210, ORUFI10G00240, ORUFI05G27780, ORUFI06G24240, EPlORUG00000002449, ORUFI03G07740, ORUFI09G13380, ORUFI06G26000, ORUFI02G19770,
ORUFI09G01760, ORUFI07G07590, ORUFI03G25060, ORUFI08G19130, ORUFI03G20400, ORUFI02G03970, ORUFI10G16830, ORUFI10G00700, ORUFI07G19150, ORUFI08G21960, ORUFI08G11110, ORUFI03G42330, ORUFI07G11830, ORUFI10G00480, ORUFI12G20810, ORUFI04G12850, ORUFI11G23370, ORUFI09G18530, ORUFI10G11240, ORUFI09G07340, EPlORUG00000000730, ORUFI05G00530, ORUFI06G06610, ORUFI05G08640, ORUFI05G29520,
ORUFI12G05690, ORUFI12G20890, ORUFI06G21360, ORUFI12G21970, ORUFI11G03960, ORUFI05G06700, ORUFI06G02850, ORUFI01G35390, EPlORUG00000000640, ORUFI04G17470, ORUFI07G21480, ORUFI01G39950, ORUFI03G28600, ORUFI02G11460, ORUFI05G05010, ORUFI01G41010, ORUFI07G25500, ORUFI02G38220, ORUFI03G05780, ORUFI12G16680, ORUFI05G22510, ORUFI03G28790, ORUFI08G24860, ORUFI11G22610, ORUFI01G49290,
ORUFI06G18190, ORUFI05G12250, ORUFI09G01660, ORUFI03G16570, ORUFI03G36460, ORUFI09G11760, ORUFI02G26960, ORUFI02G40090, ORUFI05G20430, ORUFI01G48290, ORUFI11G23760, ORUFI11G19000, ORUFI11G03170, ORUFI07G09470, ORUFI02G21970, ORUFI06G22120, ORUFI03G38940, ORUFI10G19620, ORUFI09G11160, ORUFI05G20690, ORUFI02G37680, ORUFI01G01480, ORUFI10G10860, ORUFI05G05560, ORUFI07G14690,
ORUFI12G04420, ORUFI12G13590, ORUFI05G11210, ORUFI02G05310, ORUFI01G18250, ORUFI03G01010, ORUFI02G10390, ORUFI07G26470, ORUFI03G33070, ORUFI10G10370, ORUFI01G02830, ORUFI08G10170, ORUFI03G26950, ORUFI03G07590, ORUFI04G28270, ORUFI05G20870, ORUFI08G01890, ORUFI04G12480, ORUFI01G20130, ORUFI03G16900, ORUFI10G16760, ORUFI03G34420, ORUFI04G24970, ORUFI01G38790, ORUFI08G19940,
ORUFI09G21310, ORUFI07G26770, ORUFI06G13940, ORUFI12G19570, ORUFI10G10610, ORUFI03G17170, ORUFI03G37420, ORUFI04G30190, ORUFI04G05320, ORUFI06G26040, ORUFI01G25060, ORUFI01G04890, ORUFI10G04430, ORUFI03G11400, ORUFI04G17710, ORUFI09G02270, ORUFI10G00190, ORUFI01G13360, ORUFI09G15630, ORUFI05G15180, ORUFI09G05030, ORUFI03G28130, ORUFI10G05900, ORUFI04G05660, ORUFI06G14870,
ORUFI02G32670, ORUFI06G12710, ORUFI10G00490, ORUFI12G01630, ORUFI08G08160, ORUFI03G30150, ORUFI03G16370, ORUFI05G00800, ORUFI02G08970, ORUFI11G11920, ORUFI01G14820, ORUFI07G13800, ORUFI10G19380, ORUFI07G02130, ORUFI09G02180, ORUFI01G04950, ORUFI03G04100, ORUFI07G10640, ORUFI05G01090, ORUFI01G39700, ORUFI02G14100, ORUFI01G43130, ORUFI01G11790, ORUFI11G13450, ORUFI01G08580,
ORUFI01G34360, ORUFI10G14070, ORUFI06G29580, ORUFI09G13090, ORUFI04G25460, ORUFI04G04480, ORUFI02G34550, ORUFI08G09650, ORUFI10G00650, ORUFI07G04800, ORUFI01G20190, ORUFI01G43030, ORUFI03G38880, ORUFI02G22140, ORUFI06G16680, ORUFI11G07090, ORUFI03G25910, ORUFI03G43140, ORUFI04G18790, ORUFI09G15840, ORUFI08G26220, ORUFI05G22610, ORUFI08G09190, ORUFI11G12570, ORUFI08G25240,
ORUFI09G11880, ORUFI04G22220, ORUFI02G34250, ORUFI02G06970, ORUFI08G01050, ORUFI11G13940, ORUFI01G10850, ORUFI03G16360, ORUFI12G19770, ORUFI06G17320, ORUFI06G04090, ORUFI07G07500, ORUFI06G05700, ORUFI04G24660, ORUFI02G29460, ORUFI11G19510, ORUFI04G20420, ORUFI09G14110, ORUFI07G21800, ORUFI07G20340, ORUFI01G15510, ORUFI03G25260, EPlORUG00000000482, ORUFI05G20410, ORUFI02G13700,
ORUFI08G16310, ORUFI08G15320, ORUFI02G10780, ORUFI07G19110, ORUFI04G06960, ORUFI09G01370, ORUFI06G17550, ORUFI05G21260, ORUFI04G14570, ORUFI08G15530, ORUFI09G02960, ORUFI08G02800, ORUFI03G40940, ORUFI11G13750, ORUFI05G23600, ORUFI06G23030, ORUFI02G11610, ORUFI07G18420, ORUFI06G14260, ORUFI07G10040, ORUFI01G00280, ORUFI01G40820, ORUFI08G08370, ORUFI07G16980, ORUFI04G00110,
ORUFI09G03750, ORUFI12G03680, ORUFI04G07390, ORUFI05G21120, ORUFI11G15340, ORUFI12G20020, ORUFI05G06280, ORUFI03G40470, ORUFI08G15680, ORUFI02G00880, ORUFI06G29160, ORUFI03G13720, ORUFI09G01970, ORUFI06G02180, ORUFI07G07050, ORUFI08G23280, ORUFI03G24110, ORUFI06G27520, ORUFI01G08340, ORUFI08G26390, ORUFI03G27250, ORUFI10G06830, ORUFI10G17750, ORUFI05G13580, ORUFI09G00260,
ORUFI06G01590, ORUFI11G17040, ORUFI01G01270, ORUFI06G08940, ORUFI12G17360, ORUFI09G19360, ORUFI11G25370, ORUFI08G03870, ORUFI04G27240, ORUFI04G26500, ORUFI07G23260, ORUFI01G26120, ORUFI07G24970, ORUFI03G28530, ORUFI04G10980, ORUFI09G13720, ORUFI10G04960, ORUFI07G16970, ORUFI12G00530, ORUFI01G30200, EPlORUG00000000646, ORUFI02G23650, ORUFI01G40460, ORUFI08G04310, ORUFI10G00630,
ORUFI06G09710, ORUFI06G19340, ORUFI08G07630, ORUFI07G08920, ORUFI08G06880, ORUFI12G02000, ORUFI07G06430, ORUFI11G25230, ORUFI04G03430, ORUFI01G05070, ORUFI04G02780, ORUFI04G15380, ORUFI03G28330, ORUFI01G10310, ORUFI07G13680, ORUFI05G27330, ORUFI02G34330, ORUFI03G23950, ORUFI07G09000, ORUFI08G24980, ORUFI01G01790, ORUFI06G11120, ORUFI09G15230, ORUFI12G19480, ORUFI04G28240,
ORUFI01G06780, ORUFI05G23250, ORUFI08G11090, ORUFI04G00160, ORUFI10G15340, ORUFI01G30090, ORUFI08G10020, ORUFI02G28460, ORUFI02G05860, ORUFI01G22080, ORUFI02G26080, ORUFI03G38350, ORUFI12G00770, ORUFI07G25240, ORUFI02G19780, ORUFI09G18770, ORUFI08G25230, ORUFI12G11910, ORUFI06G00520, ORUFI06G21900, ORUFI01G48020, ORUFI08G23690, ORUFI06G21550, ORUFI11G03970, ORUFI11G01960,
ORUFI03G41710, ORUFI09G06380, ORUFI05G10170, ORUFI05G09770, ORUFI09G12680, ORUFI09G09790, ORUFI08G04950, ORUFI02G34900, ORUFI10G07070, ORUFI07G25030, ORUFI07G01580, ORUFI06G19660, ORUFI01G11770, ORUFI01G41490, ORUFI12G10730, EPlORUG00000000258, ORUFI02G06320, ORUFI05G17080, ORUFI12G05040, ORUFI11G15080, ORUFI02G05460, ORUFI01G24320, ORUFI03G08770, ORUFI03G42830, EPlORUG00000000455,
ORUFI05G03300, ORUFI07G22650, ORUFI12G04570, ORUFI04G15450, ORUFI05G13220, ORUFI07G02090, ORUFI01G23930, ORUFI05G25580, ORUFI10G06780, ORUFI06G10050, ORUFI03G20690, ORUFI01G25710, ORUFI01G16790, ORUFI03G27860, ORUFI05G14270, ORUFI03G16910, ORUFI01G30300, ORUFI01G04450, ORUFI11G10680, ORUFI06G00060, ORUFI03G15080, ORUFI12G11670, ORUFI11G13430, ORUFI12G04330, ORUFI07G24050,
ORUFI01G03180, ORUFI08G26050, ORUFI04G12860, ORUFI06G04110, ORUFI02G37270, ORUFI01G20600, ORUFI12G21780, ORUFI12G14750, ORUFI04G07550, ORUFI08G02090, ORUFI02G11270, ORUFI03G10170, ORUFI03G10070, ORUFI07G20550, ORUFI09G08730, ORUFI03G39660, ORUFI02G29250, ORUFI02G33560, ORUFI09G01510, ORUFI01G43870, ORUFI03G00170, ORUFI01G44370, ORUFI06G24800, ORUFI03G24020, ORUFI01G13810,
ORUFI12G15350, ORUFI05G22710, ORUFI02G19940, ORUFI02G27240, ORUFI06G26180, ORUFI07G19520, ORUFI05G16430, ORUFI07G22280, ORUFI02G10940, ORUFI07G01140, ORUFI06G23770, ORUFI12G21990, ORUFI03G08890, ORUFI06G09010, ORUFI04G04900, ORUFI03G13490, ORUFI12G08730, EPlORUG00000000535, ORUFI09G05060, ORUFI07G01320, ORUFI03G30540, ORUFI12G14460, ORUFI02G02140, EPlORUG00000001485, ORUFI11G25510,
ORUFI02G19020, ORUFI07G03410, ORUFI05G04620, ORUFI10G00930, ORUFI07G07760, ORUFI07G25940, ORUFI09G19640, ORUFI02G37180, ORUFI08G19690, ORUFI02G34190, ORUFI07G07570, ORUFI01G00940, ORUFI08G08390, ORUFI10G08950, ORUFI03G37320, ORUFI09G14530, ORUFI01G07010, ORUFI11G04130, ORUFI02G21160, ORUFI05G13560, ORUFI12G05300, ORUFI05G10500, ORUFI08G13340, ORUFI02G24830, ORUFI07G24130,
ORUFI09G14980, ORUFI11G21730, ORUFI02G40080, ORUFI05G08440, ORUFI09G02890, ORUFI02G22990, ORUFI12G10410, ORUFI07G10380, ORUFI01G37930, ORUFI06G27210, ORUFI08G08280, ORUFI06G02290, ORUFI05G23420, ORUFI09G01560, ORUFI10G15310, ORUFI06G14650, ORUFI02G16230, ORUFI06G01650, ORUFI04G08590, ORUFI04G01100, ORUFI01G01610, ORUFI09G17210, ORUFI01G45670, ORUFI05G24370, EPlORUG00000002735,
ORUFI10G13590, ORUFI03G39070, ORUFI04G31940, ORUFI03G37510, ORUFI04G02090, ORUFI01G46660, ORUFI01G23840, ORUFI01G47060, ORUFI09G05080, ORUFI11G08130, ORUFI02G11970, ORUFI06G08400, ORUFI03G01810, EPlORUG00000000052, ORUFI06G06650, ORUFI04G15800, ORUFI01G45820, ORUFI05G02030, ORUFI10G07780, ORUFI09G20660, ORUFI07G00960, ORUFI09G12730, ORUFI02G10870, ORUFI02G22210, ORUFI03G11320,
ORUFI04G30430, ORUFI09G21430, ORUFI01G34960, ORUFI06G17830, ORUFI09G20620, ORUFI01G45770, ORUFI02G32130, ORUFI08G21760, ORUFI05G14430, ORUFI01G37500, ORUFI12G14840, ORUFI01G43310, ORUFI09G08150, ORUFI12G04530, ORUFI09G11790, ORUFI06G04780, ORUFI10G00770, ORUFI12G00440, ORUFI01G34030, ORUFI11G14520, EPlORUG00000002899, ORUFI10G15020, ORUFI06G26850, ORUFI06G01140, ORUFI03G00800,
ORUFI07G27610, ORUFI01G07300, ORUFI03G25530, ORUFI08G25250, ORUFI02G07100, ORUFI09G08270, ORUFI11G17890, ORUFI09G10100, ORUFI04G24300, ORUFI05G18730, ORUFI05G07410, ORUFI08G02470, ORUFI02G35090, ORUFI12G12190, ORUFI09G05130, ORUFI04G07640, EPlORUG00000000973, ORUFI11G21390, ORUFI01G11300, EPlORUG00000002559, ORUFI07G02870, ORUFI09G12080, ORUFI05G15960, ORUFI02G29620, ORUFI03G21830,
EPlORUG00000003037, ORUFI07G22060, ORUFI03G36710, ORUFI12G21250, ORUFI03G09700, ORUFI04G10060, ORUFI12G20520, ORUFI08G03800, ORUFI01G07520, ORUFI12G21440, ORUFI03G43670, ORUFI03G40370, ORUFI02G37410, ORUFI04G02050, ORUFI08G23240, ORUFI03G37650, ORUFI10G10700, ORUFI09G08390, ORUFI05G22750, ORUFI04G25180, ORUFI07G21340, ORUFI06G25770, ORUFI11G00700, ORUFI03G06300, ORUFI12G06090,
ORUFI07G07510, ORUFI05G00660, ORUFI09G17590, ORUFI07G10310, ORUFI12G17050, ORUFI05G16370, ORUFI09G06450, ORUFI03G04940, ORUFI06G25020, ORUFI06G02770, ORUFI08G14900, ORUFI01G32280, ORUFI03G29370, ORUFI05G11730, ORUFI01G09030, ORUFI02G06330, ORUFI04G29870, ORUFI02G31490, ORUFI05G26670, ORUFI08G18170, ORUFI01G13640, ORUFI05G00680, ORUFI05G26790, ORUFI11G10860, ORUFI07G19340,
ORUFI01G18480, ORUFI02G36020, EPlORUG00000001395, ORUFI01G43730, ORUFI01G26500, ORUFI05G10380, ORUFI01G47660, ORUFI11G11390, ORUFI03G33470, ORUFI04G26640, ORUFI01G39790, ORUFI03G08670, ORUFI02G07780, ORUFI02G00610, ORUFI03G35740, ORUFI06G00050, ORUFI05G16240, ORUFI11G05850, ORUFI03G32530, ORUFI09G07580, ORUFI06G24700, ORUFI06G25530, ORUFI02G11500, ORUFI02G35240, ORUFI09G04810,
ORUFI01G09910, EPlORUG00000000101, ORUFI10G08760, ORUFI11G06400, ORUFI05G21810, ORUFI04G24510, ORUFI09G01690, ORUFI11G03050, ORUFI12G07140, ORUFI04G19270, ORUFI01G04130, ORUFI03G32440, ORUFI05G15680, ORUFI02G02550, ORUFI04G04880, ORUFI01G05310, ORUFI06G07410, ORUFI11G19880, ORUFI02G30320, ORUFI04G29390, ORUFI11G04200, ORUFI11G13160, ORUFI01G21350, ORUFI07G27120, ORUFI02G37110,
ORUFI05G15700, ORUFI11G07440, ORUFI10G09960, ORUFI10G14330, ORUFI03G35980, ORUFI03G11120, ORUFI04G09760, ORUFI09G06080, ORUFI01G44760, ORUFI02G20470, ORUFI06G02430, ORUFI02G10200, ORUFI04G17120, ORUFI07G18720, ORUFI09G17470, ORUFI03G42960, ORUFI01G46800, ORUFI02G05380, ORUFI01G09360, ORUFI01G31560, ORUFI11G10480, ORUFI01G34850, ORUFI02G20700, ORUFI09G08520, ORUFI10G12000,
ORUFI03G30530, ORUFI04G18300, ORUFI07G04510, ORUFI01G29630, ORUFI03G39530, ORUFI02G28090, ORUFI10G20240, ORUFI12G09700, ORUFI04G27530, ORUFI07G10960, ORUFI04G05450, ORUFI12G14400, ORUFI04G15960, ORUFI08G14140, ORUFI06G22520, ORUFI06G25640, ORUFI04G05000, ORUFI07G25970, ORUFI01G10800, ORUFI01G28210, ORUFI01G06300, ORUFI12G16090, ORUFI01G23800, ORUFI01G19470, ORUFI12G04340,
ORUFI02G06810, ORUFI04G16970, ORUFI01G22880, ORUFI08G11160, ORUFI01G17050, ORUFI01G45840, ORUFI02G37040, ORUFI06G03440, ORUFI10G07190, ORUFI06G21150, ORUFI06G08100, ORUFI11G16080, ORUFI10G06680, ORUFI11G02600, ORUFI05G23760, ORUFI02G05240, ORUFI10G17370, ORUFI01G45150, ORUFI08G06500, ORUFI08G02730, ORUFI02G29080, ORUFI03G10410, ORUFI05G15410, ORUFI03G03550, ORUFI03G35440,
ORUFI09G12830, ORUFI11G03400, ORUFI06G02630, ORUFI05G26440, ORUFI03G21000, ORUFI06G16880, ORUFI07G26950, ORUFI08G07380, ORUFI04G30330, ORUFI02G26300, ORUFI02G35390, ORUFI04G02110, ORUFI01G36980, ORUFI10G19490, ORUFI01G06380, ORUFI02G27520, ORUFI04G15090, ORUFI07G17170, ORUFI02G02840, EPlORUG00000001463, ORUFI02G04810, ORUFI05G30030, ORUFI01G37080, ORUFI06G01700, ORUFI09G01910,
ORUFI03G13620, ORUFI01G36000, ORUFI09G17830, EPlORUG00000000452, ORUFI10G08360, ORUFI05G05670, ORUFI07G23540, ORUFI06G24260, ORUFI09G19190, ORUFI04G32670, ORUFI09G10410, ORUFI08G21740, ORUFI03G17570, ORUFI10G12910, ORUFI07G01840, ORUFI01G27190, ORUFI03G00940, ORUFI08G03690, ORUFI02G40040, ORUFI03G35650, ORUFI02G21140, ORUFI12G16400, ORUFI07G18770, ORUFI07G27760, ORUFI11G03260,
ORUFI03G43220, ORUFI02G06110, ORUFI04G08430, ORUFI11G21930, ORUFI02G32750, ORUFI07G00610, ORUFI04G28560, ORUFI08G13390, ORUFI03G03230, ORUFI03G36420, ORUFI04G02080, ORUFI03G39620, ORUFI03G36990, ORUFI09G13230, ORUFI08G10230, ORUFI02G05790, ORUFI05G08530, ORUFI06G25950, ORUFI10G20860, ORUFI11G02830, ORUFI01G49440, ORUFI04G10000, ORUFI03G00850, ORUFI12G03060, ORUFI10G20590,
ORUFI08G10030, ORUFI04G06780, ORUFI03G03070, ORUFI02G03270, ORUFI03G21180, ORUFI03G03060, ORUFI05G20000, ORUFI04G11020, ORUFI01G37620, ORUFI03G42820, EPlORUG00000002667, ORUFI05G26750, ORUFI01G38610, ORUFI05G29060, ORUFI06G13750, ORUFI02G20260, ORUFI09G19370, ORUFI11G01840, ORUFI05G00650, ORUFI11G22730, ORUFI01G32260, ORUFI11G20310, ORUFI07G11590, ORUFI07G20680, ORUFI12G03230,
ORUFI04G13760, ORUFI01G21220, ORUFI06G26550, ORUFI11G19530, ORUFI08G04940, ORUFI12G18250, ORUFI11G21920, ORUFI12G01880, ORUFI09G18090, ORUFI04G18420, ORUFI03G35680, ORUFI06G29130, ORUFI12G00300, ORUFI08G24250, ORUFI07G11280, ORUFI01G01220, ORUFI03G15030, ORUFI05G05090, ORUFI07G00080, ORUFI10G16290, ORUFI04G18330, ORUFI10G10310, ORUFI01G24340, ORUFI09G16840, ORUFI08G16910,
ORUFI01G23280, ORUFI12G14080, ORUFI03G25920, ORUFI07G12100, ORUFI10G14530, ORUFI08G19870, ORUFI01G23000, ORUFI12G05730, ORUFI03G23430, ORUFI04G19110, ORUFI10G19640, ORUFI09G15340, ORUFI11G06460, ORUFI09G11320, ORUFI09G13580, ORUFI01G20460, ORUFI03G12460, ORUFI08G18150, ORUFI11G03410, ORUFI06G15050, ORUFI01G47420, ORUFI04G13200, ORUFI10G17330, ORUFI10G19210, ORUFI08G24520,
ORUFI01G38220, ORUFI03G11000, ORUFI10G02250, ORUFI01G13240, ORUFI06G23980, ORUFI03G00580, ORUFI03G34470, ORUFI02G02930, ORUFI02G19320, ORUFI08G09330, ORUFI01G14650, ORUFI12G13790, ORUFI04G19610, ORUFI11G09340, ORUFI09G21640, ORUFI03G14720, ORUFI04G06840, ORUFI01G30390, ORUFI06G19240, ORUFI10G20850, ORUFI07G23460, ORUFI08G25610, ORUFI08G00310, ORUFI07G26030, ORUFI02G34880,
ORUFI01G48860, ORUFI11G13680, ORUFI08G06030, ORUFI07G06920, ORUFI01G08150, ORUFI06G20100, ORUFI02G05900, ORUFI04G10110, ORUFI01G33980, ORUFI07G26380, ORUFI08G24290, ORUFI03G09980, ORUFI07G12180, ORUFI02G27320, ORUFI07G03520, EPlORUG00000000303, ORUFI02G39470, EPlORUG00000000543, ORUFI05G04220, ORUFI10G10820, ORUFI02G15350, ORUFI02G26290, ORUFI07G16220, ORUFI06G18080, ORUFI12G09450,
ORUFI03G34650, ORUFI06G15480, ORUFI02G33330, ORUFI09G14620, ORUFI08G05670, ORUFI04G24160, EPlORUG00000002580, EPlORUG00000000757, ORUFI09G14200, ORUFI08G18760, ORUFI12G22270, ORUFI11G06150, ORUFI05G05200, ORUFI06G12990, ORUFI01G46130, ORUFI01G40990, ORUFI03G14630, ORUFI03G24530, ORUFI12G20410, ORUFI01G30840, ORUFI08G00650, ORUFI07G04700, ORUFI09G18260, ORUFI02G14410, ORUFI10G17200,
ORUFI02G35800, ORUFI03G22020, ORUFI02G26350, ORUFI01G21190, ORUFI07G06530, ORUFI03G12640, ORUFI02G29670, ORUFI05G16830, ORUFI05G05510, ORUFI05G00030, ORUFI08G00470, ORUFI06G29830, ORUFI11G14640, ORUFI05G12420, ORUFI06G23850, ORUFI10G13240, ORUFI06G24450, ORUFI02G13090, ORUFI12G15560, ORUFI05G29150, ORUFI06G22500, ORUFI07G00110, ORUFI11G12110, ORUFI03G10810, ORUFI04G31020,
ORUFI12G05670, ORUFI08G02380, ORUFI03G03870, ORUFI11G04610, ORUFI05G16990, ORUFI03G43180, ORUFI01G29180, ORUFI01G35310, ORUFI03G29600, ORUFI01G24520, ORUFI01G31650, ORUFI02G33750, ORUFI03G05380, ORUFI03G06100, ORUFI01G25090, ORUFI06G27530, ORUFI01G29250, ORUFI08G16690, ORUFI12G14330, ORUFI05G23500, ORUFI03G07370, ORUFI06G19540, ORUFI09G05140, ORUFI02G32380, ORUFI02G30560,
ORUFI03G18960, ORUFI03G39390, ORUFI04G19700, ORUFI09G21200, ORUFI11G22250, EPlORUG00000001495, ORUFI05G02300, ORUFI09G04260, ORUFI12G20420, ORUFI01G09130, ORUFI04G20020, ORUFI03G39490, ORUFI04G03050, ORUFI05G11220, ORUFI08G26650, ORUFI10G03670, ORUFI06G16920, ORUFI07G21280, ORUFI01G03840, ORUFI08G16380, ORUFI01G46400, ORUFI06G12430, ORUFI03G16810, ORUFI01G08890, ORUFI09G17640,
ORUFI01G31100, ORUFI05G20610, ORUFI11G25560, ORUFI04G03440, ORUFI04G24240, ORUFI06G17970, ORUFI02G29700, ORUFI05G05570, ORUFI03G24340, ORUFI09G17150, ORUFI11G02210, ORUFI01G24510, ORUFI05G23460, ORUFI07G00210, ORUFI08G24720, ORUFI09G00020, ORUFI03G03500, ORUFI03G22970, ORUFI02G18640, ORUFI05G21080, ORUFI11G20570, ORUFI07G25870, EPlORUG00000000267, ORUFI11G12770, ORUFI10G14060,
ORUFI03G39920, ORUFI02G40170, ORUFI01G34510, ORUFI04G03740, ORUFI01G10820, ORUFI02G18700, ORUFI02G18870, ORUFI09G09560, ORUFI08G19570, ORUFI04G13190, ORUFI04G12460, ORUFI03G06510, ORUFI02G13200, ORUFI03G16820, ORUFI10G09310, ORUFI06G05940, ORUFI03G33270, ORUFI04G29230, ORUFI09G03870, ORUFI04G26200, ORUFI02G30130, ORUFI01G08570, ORUFI07G06500, ORUFI01G34160, ORUFI12G22070,
ORUFI05G02260, ORUFI05G27000, ORUFI03G37060, ORUFI06G25790, ORUFI02G31970, ORUFI03G28590, ORUFI02G00020, ORUFI02G38390, ORUFI04G10550, ORUFI11G01390, ORUFI05G16310, ORUFI07G25140, ORUFI05G20240, ORUFI04G22480, ORUFI12G19420, ORUFI11G00550, ORUFI03G18330, ORUFI08G17980, ORUFI06G19680, ORUFI02G16150, ORUFI03G26530, ORUFI03G17400, ORUFI03G29450, ORUFI03G36680, ORUFI03G12560,
ORUFI06G30300, ORUFI01G07820, ORUFI12G11870, ORUFI10G01240, EPlORUG00000002680, ORUFI11G20100, ORUFI09G18330, ORUFI05G22830, ORUFI06G27970, ORUFI03G19790, ORUFI11G08280, ORUFI09G14240, ORUFI05G23410, ORUFI03G40810, ORUFI09G19410, EPlORUG00000001065, ORUFI12G20150, ORUFI02G04140, ORUFI03G22380, ORUFI02G39290, ORUFI06G02220, ORUFI02G38130, ORUFI04G05600, ORUFI09G13360, ORUFI06G04860,
ORUFI11G06690, ORUFI04G23370, ORUFI08G01910, ORUFI11G01680, ORUFI08G24840, ORUFI05G27350, ORUFI06G00830, ORUFI01G38700, ORUFI02G20490, ORUFI06G06730, ORUFI10G02850, ORUFI01G17090, ORUFI09G11260, EPlORUG00000000802, ORUFI10G08190, ORUFI11G18330, ORUFI12G22550, ORUFI01G11090, EPlORUG00000001658, ORUFI07G18930, ORUFI05G29280, ORUFI10G02670, ORUFI04G21130, ORUFI08G12150, ORUFI05G21180,
ORUFI01G10500, ORUFI12G16150, ORUFI12G20760, ORUFI12G06650, ORUFI11G23260, ORUFI12G09100, EPlORUG00000000316, ORUFI04G31130, ORUFI12G05620, ORUFI06G13220, ORUFI12G03390, ORUFI03G29270, ORUFI06G14950, ORUFI01G42940, EPlORUG00000000643, ORUFI03G35760, EPlORUG00000000423, ORUFI01G09840, ORUFI12G03130, ORUFI02G11590, ORUFI01G34370, ORUFI07G12720, ORUFI07G17550, ORUFI02G32050, ORUFI09G16940,
ORUFI10G15160, ORUFI08G17280, ORUFI06G25840, ORUFI03G20710, ORUFI02G18210, ORUFI01G43270, ORUFI03G28310, ORUFI05G03100, ORUFI01G24540, ORUFI07G07580, ORUFI04G09100, ORUFI04G24400, ORUFI08G22060, ORUFI07G04490, ORUFI03G20920, ORUFI10G12370, ORUFI04G22080, ORUFI12G12890, ORUFI04G18730, ORUFI03G27050, ORUFI01G33140, ORUFI05G23480, ORUFI03G10780, ORUFI04G10560, ORUFI12G02380,
ORUFI03G40790, ORUFI09G05330, ORUFI11G25100, ORUFI02G36750, ORUFI11G09500, ORUFI03G37080, ORUFI04G21140, ORUFI12G19580, ORUFI03G18210, ORUFI06G28300, ORUFI06G10730, ORUFI08G00630, ORUFI01G14940, ORUFI02G25680, ORUFI09G14340, ORUFI03G28140, ORUFI07G06700, ORUFI01G06060, EPlORUG00000000838, EPlORUG00000001608, ORUFI03G01980, ORUFI03G07690, ORUFI11G18590, ORUFI01G13590, ORUFI06G08270,
ORUFI07G12320, ORUFI02G17110, ORUFI01G26410, ORUFI06G28160, EPlORUG00000000787, ORUFI05G29760, ORUFI11G12200, ORUFI01G13610, ORUFI01G17500, ORUFI06G17950, ORUFI01G12830, ORUFI02G37330, ORUFI04G12300, EPlORUG00000000846, ORUFI04G14490, ORUFI03G19030, ORUFI01G13330, ORUFI02G18070, ORUFI11G23320, ORUFI05G19240, ORUFI02G07800, ORUFI08G26070, EPlORUG00000002407, ORUFI09G20780, ORUFI05G02080,
EPlORUG00000000609, ORUFI06G09580, ORUFI02G34910, ORUFI03G13690, ORUFI08G11380, ORUFI07G08230, ORUFI06G12730, ORUFI02G01720, ORUFI02G36400, ORUFI11G19450, ORUFI09G09580, ORUFI01G26330, ORUFI10G13150, ORUFI03G12690, ORUFI07G20970, ORUFI03G30720, ORUFI03G34320, ORUFI04G28420, ORUFI01G00610, ORUFI10G16450, ORUFI03G02960, ORUFI04G30200, ORUFI01G43400, ORUFI11G08360, ORUFI10G20100,
EPlORUG00000000269, ORUFI12G20540, ORUFI05G08350, ORUFI02G01120, ORUFI08G09280, ORUFI01G48120, ORUFI11G18940, ORUFI03G37290, ORUFI01G47510, ORUFI09G17160, EPlORUG00000003125, ORUFI02G31650, ORUFI09G05090, ORUFI01G02660, ORUFI01G33850, ORUFI05G12280, ORUFI02G08100, ORUFI02G34800, ORUFI05G01010, ORUFI12G03900, ORUFI05G14670, ORUFI04G32080, ORUFI06G01130, ORUFI01G19590, ORUFI03G15420,
ORUFI03G13290, ORUFI02G31730, ORUFI01G09210, ORUFI02G11250, ORUFI07G23000, ORUFI03G20660, ORUFI04G31700, ORUFI01G39780, ORUFI12G12990, ORUFI10G07370, ORUFI02G39500, ORUFI02G33990, ORUFI08G21250, ORUFI03G40290, ORUFI05G09760, ORUFI04G11840, ORUFI11G00430, ORUFI08G01240, ORUFI07G26610, ORUFI11G09140, ORUFI03G20850, ORUFI05G19800, ORUFI11G22810, ORUFI03G26750, ORUFI05G26130,
ORUFI04G21190, ORUFI12G05610, ORUFI02G09060, ORUFI04G04520, ORUFI04G28830, ORUFI02G30750, ORUFI05G05800, ORUFI11G21220, ORUFI06G26570, ORUFI01G15280, ORUFI01G17100, ORUFI10G20970, ORUFI04G02710, EPlORUG00000000330, ORUFI11G02100, ORUFI02G06640, ORUFI10G10410, ORUFI07G19990, ORUFI12G06390, ORUFI01G37890, ORUFI02G30240, ORUFI01G20360, ORUFI02G05430, ORUFI05G24950, ORUFI01G14400,
ORUFI02G30250, ORUFI04G20690, ORUFI01G13620, ORUFI11G18140, ORUFI08G24440, ORUFI04G07160, ORUFI08G05300, ORUFI07G25050, ORUFI08G21060, ORUFI08G13800, ORUFI01G00500, EPlORUG00000002309, ORUFI04G07400, ORUFI06G28110, ORUFI09G03290, ORUFI03G23790, ORUFI09G09290, ORUFI05G02570, ORUFI03G18110, ORUFI06G12460, ORUFI01G29700, ORUFI07G13560, ORUFI04G14990, ORUFI05G20300, ORUFI03G18410,
ORUFI03G30810, ORUFI01G17010, ORUFI05G07260, ORUFI01G13680, ORUFI02G37750, ORUFI01G09760, ORUFI05G14190, ORUFI12G21360, ORUFI01G23710, ORUFI09G10220, ORUFI09G20850, ORUFI02G23820, ORUFI07G10760, ORUFI03G17890, ORUFI08G00100, ORUFI09G12930, ORUFI01G06120, ORUFI06G05740, EPlORUG00000002423, ORUFI03G06170, ORUFI01G32650, ORUFI04G23700, ORUFI02G35230, ORUFI10G10460, ORUFI03G40070
